Riboflavin biosynthesis in Cryobacterium fucosi

Class: Cofactor biosynthesis. Proteins placed by automatic annotation (unreviewed entries).

Sub-pathway: 2-hydroxy-3-oxobutyl phosphate from D-ribulose 5-phosphate
Step 1 of 1: 3,4-dihydroxy-2-butanone-4-phosphate synthase (EC 4.1.99.12); GTP cyclohydrolase II (EC 3.5.4.25). Genes: ribA (E3T48_13180, A0A4V3IUU5)
  D-ribulose 5-phosphate = (2S)-2-hydroxy-3-oxobutyl phosphate + formate + H(+) [RHEA:18457]
  GTP + 4 H2O = 2,5-diamino-6-hydroxy-4-(5-phosphoribosylamino)-pyrimidine + formate + 2 phosphate + 3 H(+) [RHEA:23704]

Sub-pathway: 5-amino-6-(D-ribitylamino)uracil from GTP
Step 2 of 4: diaminohydroxyphosphoribosylaminopyrimidine deaminase (EC 3.5.4.26); 5-amino-6-(5-phosphoribosylamino)uracil reductase (EC 1.1.1.193). Genes: ribD (E3T48_13170, A0A4R9B2M0)
  2,5-diamino-6-hydroxy-4-(5-phosphoribosylamino)-pyrimidine + H2O + H(+) = 5-amino-6-(5-phospho-D-ribosylamino)uracil + NH4(+) [RHEA:21868]
  5-amino-6-(5-phospho-D-ribitylamino)uracil + NADP(+) = 5-amino-6-(5-phospho-D-ribosylamino)uracil + NADPH + H(+) [RHEA:17845]

Sub-pathway: riboflavin from 2-hydroxy-3-oxobutyl phosphate and 5-amino-6-(D-ribitylamino)uracil
Step 1 of 2: 6,7-dimethyl-8-ribityllumazine synthase (EC 2.5.1.78). Genes: ribH (E3T48_13185, A0A4R9B4W5)
  (2S)-2-hydroxy-3-oxobutyl phosphate + 5-amino-6-(D-ribitylamino)uracil = 6,7-dimethyl-8-(1-D-ribityl)lumazine + phosphate + 2 H2O + H(+) [RHEA:26152]
